Organism: Zoysia pacifica
Source: PlantRegMap (part 6 of 6)
Method: promoter motif matches that lie in conserved elements or pass the FunTFBS conservation filter

Targets with a motif in a conserved element, continued:
Zpz_sc02412.1.g00020.1.am.mk Zpz_sc02414.1.g00150.1.sm.mkhc Zpz_sc02416.1.g00020.1.sm.mkhc Zpz_sc02416.1.g00120.1.am.mk Zpz_sc02416.1.g00130.1.sm.mk Zpz_sc02416.1.g00160.1.sm.mkhc Zpz_sc02417.1.g00050.1.sm.mk Zpz_sc02417.1.g00070.1.sm.mkhc Zpz_sc02419.1.g00080.1.am.mkhc Zpz_sc02421.1.g00040.1.sm.mk Zpz_sc02421.1.g00070.1.am.mk Zpz_sc02421.1.g00100.1.am.mk Zpz_sc02421.1.g00110.1.am.mk Zpz_sc02430.1.g00050.1.sm.mk Zpz_sc02431.1.g00110.1.am.mk Zpz_sc02434.1.g00030.1.am.mk Zpz_sc02440.1.g00060.1.am.mkhc Zpz_sc02442.1.g00150.1.am.mk Zpz_sc02443.1.g00010.1.am.mk Zpz_sc02445.1.g00010.1.sm.mk Zpz_sc02446.1.g00110.1.am.mk Zpz_sc02447.1.g00100.1.sm.mk Zpz_sc02448.1.g00120.1.am.mk Zpz_sc02451.1.g00090.1.sm.mkhc Zpz_sc02452.1.g00020.1.sm.mkhc
Zpz_sc02452.1.g00040.1.sm.mkhc Zpz_sc02452.1.g00100.1.am.mk Zpz_sc02454.1.g00080.1.sm.mkhc Zpz_sc02456.1.g00030.1.sm.mkhc Zpz_sc02457.1.g00010.1.am.mk Zpz_sc02457.1.g00020.1.am.mk Zpz_sc02457.1.g00080.1.am.mk Zpz_sc02457.1.g00090.1.am.mk Zpz_sc02458.1.g00040.1.sm.mkhc Zpz_sc02458.1.g00090.1.am.mkhc Zpz_sc02463.1.g00140.1.sm.mk Zpz_sc02463.1.g00150.1.sm.mkhc Zpz_sc02465.1.g00010.1.am.mk Zpz_sc02465.1.g00020.1.sm.mkhc Zpz_sc02465.1.g00080.1.sm.mkhc Zpz_sc02466.1.g00050.1.sm.mkhc Zpz_sc02466.1.g00110.1.am.mk Zpz_sc02469.1.g00020.1.am.mkhc Zpz_sc02470.1.g00030.1.sm.mkhc Zpz_sc02470.1.g00060.1.am.mkhc Zpz_sc02471.1.g00020.1.es.mkhc Zpz_sc02471.1.g00040.1.am.mk Zpz_sc02473.1.g00010.1.sm.mkhc Zpz_sc02473.1.g00050.1.am.mk Zpz_sc02475.1.g00040.1.am.mk
Zpz_sc02477.1.g00050.1.sm.mkhc Zpz_sc02477.1.g00090.1.am.mk Zpz_sc02479.1.g00050.1.am.mkhc Zpz_sc02481.1.g00120.1.sm.mk Zpz_sc02482.1.g00040.1.am.mk Zpz_sc02482.1.g00050.1.sm.mkhc Zpz_sc02493.1.g00060.1.sm.mk Zpz_sc02493.1.g00070.1.am.mk Zpz_sc02493.1.g00120.1.sm.mkhc Zpz_sc02495.1.g00030.1.sm.mkhc Zpz_sc02495.1.g00070.1.sm.mk Zpz_sc02497.1.g00100.1.am.mk Zpz_sc02498.1.g00140.1.am.mk Zpz_sc02503.1.g00030.1.sm.mkhc Zpz_sc02505.1.g00040.1.am.mkhc Zpz_sc02505.1.g00090.1.sm.mkhc Zpz_sc02506.1.g00050.1.sm.mkhc Zpz_sc02508.1.g00030.1.am.mk Zpz_sc02508.1.g00110.1.am.mk Zpz_sc02508.1.g00130.1.am.mkhc Zpz_sc02509.1.g00130.1.am.mk Zpz_sc02517.1.g00050.1.sm.mk Zpz_sc02524.1.g00070.1.sm.mkhc Zpz_sc02528.1.g00030.1.sm.mkhc Zpz_sc02528.1.g00100.1.sm.mkhc
Zpz_sc02529.1.g00030.1.am.mk Zpz_sc02535.1.g00060.1.sm.mk Zpz_sc02540.1.g00010.1.am.mk Zpz_sc02547.1.g00020.1.sm.mkhc Zpz_sc02547.1.g00040.1.sm.mk Zpz_sc02548.1.g00010.1.sm.mk Zpz_sc02550.1.g00020.1.sm.mkhc Zpz_sc02550.1.g00030.1.am.mk Zpz_sc02556.1.g00030.1.sm.mk Zpz_sc02559.1.g00020.1.sm.mk Zpz_sc02560.1.g00040.1.sm.mkhc Zpz_sc02560.1.g00080.1.sm.mkhc Zpz_sc02562.1.g00030.1.sm.mkhc Zpz_sc02562.1.g00060.1.sm.mk Zpz_sc02563.1.g00010.1.sm.mk Zpz_sc02569.1.g00010.1.am.mk Zpz_sc02569.1.g00020.1.am.mk Zpz_sc02569.1.g00040.1.am.mk Zpz_sc02573.1.g00010.1.am.mk Zpz_sc02575.1.g00020.1.sm.mkhc Zpz_sc02581.1.g00090.1.am.mk Zpz_sc02584.1.g00040.1.sm.mk Zpz_sc02584.1.g00050.1.sm.mkhc Zpz_sc02584.1.g00070.1.sm.mkhc Zpz_sc02588.1.g00030.1.am.mk
Zpz_sc02588.1.g00040.1.sm.mk Zpz_sc02590.1.g00030.1.sm.mkhc Zpz_sc02593.1.g00120.1.am.mk Zpz_sc02593.1.g00130.1.sm.mk Zpz_sc02594.1.g00060.1.am.mk Zpz_sc02594.1.g00090.1.sm.mkhc Zpz_sc02598.1.g00040.1.sm.mkhc Zpz_sc02600.1.g00080.1.sm.mkhc Zpz_sc02606.1.g00070.1.sm.mkhc Zpz_sc02609.1.g00060.1.sm.mkhc Zpz_sc02610.1.g00110.1.sm.mkhc Zpz_sc02611.1.g00010.1.am.mk Zpz_sc02611.1.g00100.1.am.mk Zpz_sc02612.1.g00050.1.sm.mkhc Zpz_sc02612.1.g00090.1.am.mk Zpz_sc02613.1.g00020.1.am.mk Zpz_sc02614.1.g00030.1.am.mkhc Zpz_sc02617.1.g00050.1.sm.mk Zpz_sc02617.1.g00080.1.am.mk Zpz_sc02618.1.g00070.1.am.mk Zpz_sc02620.1.g00010.1.sm.mk Zpz_sc02620.1.g00030.1.sm.mkhc Zpz_sc02621.1.g00110.1.am.mk Zpz_sc02625.1.g00010.1.sm.mkhc Zpz_sc02627.1.g00110.1.sm.mkhc
Zpz_sc02627.1.g00120.1.am.mkhc Zpz_sc02629.1.g00030.1.sm.mkhc Zpz_sc02629.1.g00040.1.am.mkhc Zpz_sc02629.1.g00070.1.sm.mkhc Zpz_sc02636.1.g00080.1.sm.mkhc Zpz_sc02636.1.g00090.1.sm.mk Zpz_sc02644.1.g00060.1.am.mk Zpz_sc02646.1.g00020.1.am.mk Zpz_sc02646.1.g00030.1.am.mk Zpz_sc02647.1.g00110.1.sm.mkhc Zpz_sc02647.1.g00120.1.sm.mk Zpz_sc02649.1.g00060.1.am.mkhc Zpz_sc02655.1.g00030.1.am.mkhc Zpz_sc02656.1.g00040.1.sm.mk Zpz_sc02664.1.g00020.1.sm.mk Zpz_sc02664.1.g00060.1.am.mk Zpz_sc02676.1.g00050.1.sm.mkhc Zpz_sc02676.1.g00060.1.am.mkhc Zpz_sc02676.1.g00070.1.sm.mk Zpz_sc02676.1.g00130.1.sm.mkhc Zpz_sc02677.1.g00030.1.am.mkhc Zpz_sc02677.1.g00050.1.am.mk Zpz_sc02677.1.g00060.1.sm.mkhc Zpz_sc02678.1.g00010.1.sm.mkhc Zpz_sc02678.1.g00020.1.sm.mkhc
Zpz_sc02679.1.g00040.1.am.mk Zpz_sc02679.1.g00050.1.am.mk Zpz_sc02679.1.g00060.1.am.mk Zpz_sc02679.1.g00090.1.am.mk Zpz_sc02679.1.g00100.1.sm.mk Zpz_sc02680.1.g00040.1.am.mk Zpz_sc02681.1.g00070.1.sm.mkhc Zpz_sc02688.1.g00050.1.sm.mk Zpz_sc02688.1.g00060.1.am.mk Zpz_sc02688.1.g00070.1.sm.mkhc Zpz_sc02692.1.g00050.1.sm.mkhc Zpz_sc02693.1.g00100.1.sm.mk Zpz_sc02694.1.g00010.1.sm.mk Zpz_sc02694.1.g00100.1.am.mk Zpz_sc02695.1.g00040.1.am.mk Zpz_sc02699.1.g00020.1.sm.mk Zpz_sc02704.1.g00020.1.am.mkhc Zpz_sc02705.1.g00060.1.am.mk Zpz_sc02705.1.g00080.1.sm.mkhc Zpz_sc02705.1.g00110.1.sm.mk Zpz_sc02706.1.g00030.1.am.mk Zpz_sc02706.1.g00040.1.sm.mkhc Zpz_sc02708.1.g00050.1.sm.mkhc Zpz_sc02709.1.g00030.1.sm.mkhc Zpz_sc02711.1.g00030.1.am.mk
Zpz_sc02711.1.g00040.1.sm.mkhc Zpz_sc02712.1.g00090.1.sm.mk Zpz_sc02712.1.g00100.1.am.mk Zpz_sc02713.1.g00030.1.sm.mkhc Zpz_sc02713.1.g00040.1.am.mk Zpz_sc02716.1.g00100.1.am.mk Zpz_sc02717.1.g00040.1.am.mk Zpz_sc02720.1.g00050.1.sm.mk Zpz_sc02722.1.g00030.1.am.mkhc Zpz_sc02722.1.g00120.1.sm.mk Zpz_sc02724.1.g00060.1.sm.mkhc Zpz_sc02732.1.g00040.1.sm.mkhc Zpz_sc02734.1.g00070.1.am.mk Zpz_sc02734.1.g00080.1.am.mk Zpz_sc02735.1.g00040.1.sm.mkhc Zpz_sc02735.1.g00050.1.am.mkhc Zpz_sc02741.1.g00040.1.sm.mkhc Zpz_sc02741.1.g00060.1.sm.mkhc Zpz_sc02742.1.g00050.1.am.mk Zpz_sc02744.1.g00040.1.sm.mk Zpz_sc02747.1.g00060.1.am.mk Zpz_sc02752.1.g00080.1.sm.mkhc Zpz_sc02756.1.g00050.1.sm.mk Zpz_sc02757.1.g00060.1.am.mk Zpz_sc02761.1.g00010.1.am.mk
Zpz_sc02763.1.g00030.1.sm.mkhc Zpz_sc02763.1.g00090.1.sm.mk Zpz_sc02764.1.g00030.1.am.mk Zpz_sc02765.1.g00030.1.sm.mkhc Zpz_sc02765.1.g00050.1.am.mk Zpz_sc02765.1.g00060.1.sm.mkhc Zpz_sc02768.1.g00010.1.sm.mkhc Zpz_sc02768.1.g00040.1.am.mkhc Zpz_sc02769.1.g00080.1.sm.mk Zpz_sc02770.1.g00020.1.am.mk Zpz_sc02770.1.g00030.1.am.mk Zpz_sc02772.1.g00010.1.sm.mkhc Zpz_sc02772.1.g00030.1.sm.mkhc Zpz_sc02775.1.g00020.1.sm.mk Zpz_sc02775.1.g00030.1.sm.mkhc Zpz_sc02777.1.g00030.1.am.mk Zpz_sc02779.1.g00060.1.sm.mkhc Zpz_sc02780.1.g00010.1.sm.mk Zpz_sc02780.1.g00030.1.am.mk Zpz_sc02780.1.g00040.1.am.mkhc Zpz_sc02780.1.g00060.1.sm.mk Zpz_sc02785.1.g00030.1.am.mk Zpz_sc02786.1.g00040.1.sm.mk Zpz_sc02787.1.g00010.1.sm.mkhc Zpz_sc02788.1.g00040.1.sm.mk
Zpz_sc02788.1.g00050.1.sm.mkhc Zpz_sc02791.1.g00010.1.am.mk Zpz_sc02791.1.g00020.1.sm.mk Zpz_sc02794.1.g00070.1.am.mk Zpz_sc02796.1.g00120.1.sm.mk Zpz_sc02797.1.g00010.1.am.mk Zpz_sc02799.1.g00010.1.sm.mkhc Zpz_sc02800.1.g00060.1.sm.mkhc Zpz_sc02804.1.g00110.1.es.mkhc Zpz_sc02804.1.g00120.1.sm.mk Zpz_sc02804.1.g00160.1.sm.mkhc Zpz_sc02806.1.g00010.1.am.mk Zpz_sc02809.1.g00050.1.sm.mkhc Zpz_sc02813.1.g00030.1.sm.mk Zpz_sc02813.1.g00080.1.sm.mkhc Zpz_sc02813.1.g00090.1.sm.mkhc Zpz_sc02816.1.g00030.1.sm.mkhc Zpz_sc02816.1.g00040.1.sm.mkhc Zpz_sc02816.1.g00060.1.am.mk Zpz_sc02820.1.g00020.1.sm.mk Zpz_sc02826.1.g00020.1.sm.mkhc Zpz_sc02833.1.g00050.1.sm.mkhc Zpz_sc02833.1.g00060.1.am.mk Zpz_sc02834.1.g00060.1.sm.mk Zpz_sc02835.1.g00020.1.sm.mkhc
Zpz_sc02837.1.g00040.1.sm.mkhc Zpz_sc02837.1.g00070.1.sm.mkhc Zpz_sc02839.1.g00080.1.sm.mkhc Zpz_sc02840.1.g00020.1.am.mkhc Zpz_sc02840.1.g00030.1.am.mk Zpz_sc02841.1.g00020.1.am.mk Zpz_sc02842.1.g00070.1.am.mk Zpz_sc02842.1.g00080.1.es.mkhc Zpz_sc02842.1.g00120.1.sm.mk Zpz_sc02862.1.g00020.1.sm.mk Zpz_sc02864.1.g00080.1.am.mkhc Zpz_sc02865.1.g00070.1.am.mk Zpz_sc02869.1.g00040.1.am.mk Zpz_sc02874.1.g00060.1.sm.mkhc Zpz_sc02882.1.g00080.1.am.mk Zpz_sc02890.1.g00050.1.sm.mk Zpz_sc02891.1.g00040.1.am.mk Zpz_sc02891.1.g00100.1.am.mkhc Zpz_sc02893.1.g00020.1.sm.mkhc Zpz_sc02895.1.g00070.1.sm.mk Zpz_sc02896.1.g00010.1.am.mk Zpz_sc02897.1.g00040.1.sm.mkhc Zpz_sc02898.1.g00050.1.am.mk Zpz_sc02902.1.g00020.1.am.mk Zpz_sc02904.1.g00060.1.es.mkhc
Zpz_sc02904.1.g00100.1.am.mk Zpz_sc02908.1.g00020.1.sm.mkhc Zpz_sc02913.1.g00050.1.sm.mkhc Zpz_sc02913.1.g00060.1.am.mk Zpz_sc02914.1.g00050.1.am.mkhc Zpz_sc02914.1.g00060.1.am.mk Zpz_sc02916.1.g00010.1.sm.mk Zpz_sc02917.1.g00040.1.am.mkhc Zpz_sc02920.1.g00040.1.am.mk Zpz_sc02920.1.g00060.1.sm.mkhc Zpz_sc02922.1.g00040.1.sm.mk Zpz_sc02929.1.g00010.1.sm.mkhc Zpz_sc02932.1.g00050.1.sm.mkhc Zpz_sc02934.1.g00090.1.am.mkhc Zpz_sc02946.1.g00020.1.am.mk Zpz_sc02947.1.g00020.1.am.mk Zpz_sc02947.1.g00030.1.sm.mk Zpz_sc02947.1.g00110.1.sm.mk Zpz_sc02953.1.g00010.1.am.mk Zpz_sc02953.1.g00020.1.es.mkhc Zpz_sc02953.1.g00050.1.am.mk Zpz_sc02955.1.g00100.1.am.mk Zpz_sc02958.1.g00010.1.sm.mkhc Zpz_sc02958.1.g00080.1.sm.mk Zpz_sc02964.1.g00020.1.am.mk
Zpz_sc02964.1.g00030.1.sm.mkhc Zpz_sc02966.1.g00030.1.es.mkhc Zpz_sc02967.1.g00040.1.sm.mk Zpz_sc02968.1.g00010.1.sm.mkhc Zpz_sc02968.1.g00080.1.am.mk Zpz_sc02970.1.g00020.1.sm.mkhc Zpz_sc02977.1.g00010.1.sm.mkhc Zpz_sc02977.1.g00040.1.sm.mkhc Zpz_sc02978.1.g00070.1.am.mk Zpz_sc02978.1.g00080.1.am.mkhc Zpz_sc02978.1.g00090.1.am.mk Zpz_sc02980.1.g00050.1.sm.mkhc Zpz_sc02982.1.g00020.1.sm.mkhc Zpz_sc02985.1.g00040.1.am.mk Zpz_sc02986.1.g00010.1.sm.mk Zpz_sc02986.1.g00020.1.sm.mkhc Zpz_sc02994.1.g00060.1.am.mkhc Zpz_sc02996.1.g00070.1.am.mkhc Zpz_sc02998.1.g00030.1.am.mk Zpz_sc02998.1.g00040.1.am.mk Zpz_sc03007.1.g00050.1.am.mk Zpz_sc03007.1.g00120.1.am.mk Zpz_sc03009.1.g00060.1.sm.mkhc Zpz_sc03010.1.g00040.1.sm.mkhc Zpz_sc03013.1.g00020.1.sm.mkhc
Zpz_sc03014.1.g00010.1.am.mk Zpz_sc03016.1.g00040.1.am.mk Zpz_sc03019.1.g00060.1.sm.mkhc Zpz_sc03021.1.g00050.1.sm.mk Zpz_sc03024.1.g00100.1.sm.mk Zpz_sc03028.1.g00010.1.sm.mkhc Zpz_sc03028.1.g00020.1.sm.mkhc Zpz_sc03028.1.g00080.1.am.mkhc Zpz_sc03030.1.g00050.1.sm.mkhc Zpz_sc03037.1.g00010.1.sm.mkhc Zpz_sc03041.1.g00060.1.sm.mkhc Zpz_sc03047.1.g00040.1.sm.mk Zpz_sc03048.1.g00030.1.am.mk Zpz_sc03049.1.g00020.1.sm.mkhc Zpz_sc03052.1.g00050.1.sm.mkhc Zpz_sc03054.1.g00040.1.sm.mkhc Zpz_sc03055.1.g00120.1.am.mk Zpz_sc03056.1.g00090.1.sm.mk Zpz_sc03057.1.g00020.1.sm.mkhc Zpz_sc03059.1.g00050.1.sm.mkhc Zpz_sc03059.1.g00060.1.am.mk Zpz_sc03060.1.g00070.1.sm.mkhc Zpz_sc03060.1.g00090.1.am.mk Zpz_sc03061.1.g00060.1.sm.mkhc Zpz_sc03062.1.g00030.1.sm.mk
Zpz_sc03062.1.g00040.1.sm.mkhc Zpz_sc03067.1.g00030.1.am.mk Zpz_sc03067.1.g00050.1.sm.mkhc Zpz_sc03070.1.g00070.1.sm.mkhc Zpz_sc03071.1.g00080.1.sm.mk Zpz_sc03071.1.g00100.1.sm.mk Zpz_sc03074.1.g00050.1.sm.mk Zpz_sc03074.1.g00090.1.sm.mkhc Zpz_sc03075.1.g00090.1.sm.mk Zpz_sc03075.1.g00100.1.sm.mk Zpz_sc03083.1.g00050.1.sm.mk Zpz_sc03083.1.g00080.1.sm.mk Zpz_sc03084.1.g00010.1.sm.mk Zpz_sc03085.1.g00040.1.am.mkhc Zpz_sc03085.1.g00070.1.am.mkhc Zpz_sc03087.1.g00040.1.sm.mk Zpz_sc03089.1.g00010.1.sm.mkhc Zpz_sc03089.1.g00030.1.am.mk Zpz_sc03089.1.g00060.1.sm.mkhc Zpz_sc03090.1.g00040.1.sm.mk Zpz_sc03098.1.g00050.1.am.mkhc Zpz_sc03101.1.g00020.1.sm.mk Zpz_sc03102.1.g00030.1.am.mkhc Zpz_sc03108.1.g00030.1.am.mkhc Zpz_sc03109.1.g00010.1.sm.mk
Zpz_sc03111.1.g00130.1.sm.mk Zpz_sc03115.1.g00010.1.sm.mkhc Zpz_sc03117.1.g00060.1.sm.mk Zpz_sc03118.1.g00010.1.am.mk Zpz_sc03118.1.g00050.1.sm.mk Zpz_sc03119.1.g00060.1.sm.mkhc Zpz_sc03126.1.g00020.1.sm.mk Zpz_sc03126.1.g00030.1.sm.mkhc Zpz_sc03130.1.g00010.1.am.mk Zpz_sc03134.1.g00020.1.am.mk Zpz_sc03136.1.g00050.1.sm.mkhc Zpz_sc03143.1.g00010.1.sm.mk Zpz_sc03147.1.g00060.1.sm.mkhc Zpz_sc03151.1.g00020.1.sm.mkhc Zpz_sc03153.1.g00040.1.sm.mk Zpz_sc03157.1.g00010.1.am.mk Zpz_sc03161.1.g00070.1.sm.mk Zpz_sc03162.1.g00030.1.sm.mkhc Zpz_sc03163.1.g00020.1.sm.mkhc Zpz_sc03170.1.g00020.1.am.mkhc Zpz_sc03174.1.g00050.1.sm.mk Zpz_sc03174.1.g00080.1.sm.mk Zpz_sc03185.1.g00020.1.es.mkhc Zpz_sc03185.1.g00030.1.sm.mkhc Zpz_sc03187.1.g00010.1.sm.mkhc
Zpz_sc03187.1.g00020.1.sm.mkhc Zpz_sc03187.1.g00040.1.sm.mk Zpz_sc03187.1.g00070.1.am.mkhc Zpz_sc03188.1.g00050.1.am.mk Zpz_sc03197.1.g00030.1.am.mk Zpz_sc03199.1.g00020.1.sm.mk Zpz_sc03200.1.g00060.1.sm.mkhc Zpz_sc03202.1.g00050.1.sm.mk Zpz_sc03202.1.g00060.1.sm.mkhc Zpz_sc03202.1.g00080.1.sm.mk Zpz_sc03203.1.g00030.1.sm.mk Zpz_sc03203.1.g00040.1.sm.mkhc Zpz_sc03204.1.g00060.1.am.mk Zpz_sc03211.1.g00030.1.am.mk Zpz_sc03211.1.g00060.1.sm.mkhc Zpz_sc03211.1.g00070.1.sm.mk Zpz_sc03217.1.g00010.1.am.mk Zpz_sc03217.1.g00020.1.am.mk Zpz_sc03221.1.g00060.1.am.mk Zpz_sc03231.1.g00030.1.sm.mk Zpz_sc03231.1.g00040.1.sm.mkhc Zpz_sc03240.1.g00040.1.sm.mkhc Zpz_sc03242.1.g00030.1.am.mk Zpz_sc03244.1.g00070.1.am.mk Zpz_sc03246.1.g00050.1.am.mk
Zpz_sc03246.1.g00060.1.am.mk Zpz_sc03249.1.g00050.1.sm.mk Zpz_sc03253.1.g00040.1.sm.mk Zpz_sc03255.1.g00010.1.am.mk Zpz_sc03255.1.g00020.1.am.mk Zpz_sc03256.1.g00030.1.am.mk Zpz_sc03258.1.g00030.1.sm.mkhc Zpz_sc03258.1.g00080.1.sm.mk Zpz_sc03260.1.g00020.1.am.mk Zpz_sc03260.1.g00030.1.am.mkhc Zpz_sc03262.1.g00050.1.sm.mkhc Zpz_sc03262.1.g00070.1.sm.mk Zpz_sc03263.1.g00060.1.sm.mkhc Zpz_sc03269.1.g00040.1.am.mk Zpz_sc03269.1.g00060.1.sm.mk Zpz_sc03273.1.g00040.1.am.mk Zpz_sc03281.1.g00070.1.am.mk Zpz_sc03295.1.g00010.1.sm.mk Zpz_sc03298.1.g00020.1.am.mk Zpz_sc03298.1.g00040.1.sm.mk Zpz_sc03304.1.g00040.1.am.mk Zpz_sc03305.1.g00050.1.sm.mk Zpz_sc03305.1.g00060.1.am.mk Zpz_sc03306.1.g00010.1.sm.mkhc Zpz_sc03311.1.g00030.1.sm.mkhc
Zpz_sc03311.1.g00050.1.am.mk Zpz_sc03312.1.g00030.1.sm.mkhc Zpz_sc03314.1.g00050.1.sm.mk Zpz_sc03314.1.g00060.1.sm.mk Zpz_sc03315.1.g00020.1.sm.mkhc Zpz_sc03328.1.g00060.1.am.mk Zpz_sc03328.1.g00070.1.am.mk Zpz_sc03329.1.g00020.1.am.mk Zpz_sc03330.1.g00040.1.sm.mkhc Zpz_sc03332.1.g00010.1.am.mk Zpz_sc03337.1.g00030.1.sm.mkhc Zpz_sc03337.1.g00060.1.sm.mkhc Zpz_sc03341.1.g00040.1.am.mk Zpz_sc03349.1.g00030.1.am.mkhc Zpz_sc03352.1.g00020.1.sm.mkhc Zpz_sc03355.1.g00010.1.am.mk Zpz_sc03357.1.g00010.1.am.mk Zpz_sc03363.1.g00030.1.am.mk Zpz_sc03364.1.g00010.1.sm.mkhc Zpz_sc03365.1.g00010.1.sm.mk Zpz_sc03371.1.g00050.1.sm.mkhc Zpz_sc03371.1.g00060.1.sm.mk Zpz_sc03373.1.g00020.1.sm.mk Zpz_sc03373.1.g00070.1.sm.mk Zpz_sc03375.1.g00010.1.sm.mkhc
Zpz_sc03380.1.g00040.1.am.mk Zpz_sc03383.1.g00040.1.am.mkhc Zpz_sc03385.1.g00060.1.am.mk Zpz_sc03385.1.g00070.1.am.mk Zpz_sc03388.1.g00050.1.sm.mkhc Zpz_sc03391.1.g00020.1.sm.mk Zpz_sc03391.1.g00040.1.sm.mk Zpz_sc03392.1.g00010.1.am.mk Zpz_sc03392.1.g00020.1.am.mkhc Zpz_sc03394.1.g00050.1.sm.mk Zpz_sc03399.1.g00010.1.sm.mkhc Zpz_sc03399.1.g00020.1.sm.mk Zpz_sc03399.1.g00030.1.sm.mk Zpz_sc03403.1.g00050.1.am.mk Zpz_sc03404.1.g00070.1.am.mk Zpz_sc03408.1.g00010.1.sm.mk Zpz_sc03416.1.g00080.1.sm.mkhc Zpz_sc03423.1.g00010.1.am.mk Zpz_sc03437.1.g00010.1.sm.mkhc Zpz_sc03448.1.g00010.1.am.mk Zpz_sc03448.1.g00070.1.sm.mkhc Zpz_sc03448.1.g00090.1.sm.mk Zpz_sc03449.1.g00020.1.am.mkhc Zpz_sc03449.1.g00060.1.am.mk Zpz_sc03449.1.g00070.1.sm.mkhc
Zpz_sc03452.1.g00020.1.sm.mk Zpz_sc03455.1.g00060.1.am.mk Zpz_sc03455.1.g00080.1.am.mk Zpz_sc03460.1.g00020.1.am.mkhc Zpz_sc03463.1.g00040.1.am.mk Zpz_sc03466.1.g00010.1.sm.mk Zpz_sc03475.1.g00060.1.am.mkhc Zpz_sc03475.1.g00080.1.sm.mkhc Zpz_sc03480.1.g00010.1.am.mk Zpz_sc03480.1.g00020.1.sm.mk Zpz_sc03484.1.g00030.1.sm.mk Zpz_sc03484.1.g00050.1.sm.mk Zpz_sc03492.1.g00020.1.sm.mkhc Zpz_sc03495.1.g00010.1.am.mk Zpz_sc03495.1.g00040.1.sm.mkhc Zpz_sc03496.1.g00060.1.sm.mkhc Zpz_sc03497.1.g00020.1.am.mk Zpz_sc03498.1.g00020.1.am.mk Zpz_sc03500.1.g00030.1.sm.mkhc Zpz_sc03513.1.g00020.1.es.mkhc Zpz_sc03515.1.g00030.1.sm.mkhc Zpz_sc03520.1.g00060.1.am.mk Zpz_sc03523.1.g00090.1.sm.mk Zpz_sc03525.1.g00030.1.sm.mkhc Zpz_sc03526.1.g00070.1.am.mk
Zpz_sc03528.1.g00040.1.sm.mkhc Zpz_sc03528.1.g00060.1.sm.mkhc Zpz_sc03530.1.g00050.1.am.mk Zpz_sc03530.1.g00060.1.am.mk Zpz_sc03534.1.g00060.1.sm.mk Zpz_sc03534.1.g00090.1.sm.mkhc Zpz_sc03538.1.g00010.1.sm.mkhc Zpz_sc03538.1.g00030.1.sm.mk Zpz_sc03538.1.g00040.1.sm.mk Zpz_sc03540.1.g00040.1.am.mk Zpz_sc03545.1.g00060.1.sm.mkhc Zpz_sc03546.1.g00030.1.sm.mk Zpz_sc03554.1.g00040.1.sm.mk Zpz_sc03563.1.g00060.1.am.mk Zpz_sc03564.1.g00020.1.am.mk Zpz_sc03564.1.g00030.1.sm.mkhc Zpz_sc03565.1.g00040.1.sm.mkhc Zpz_sc03566.1.g00010.1.sm.mkhc Zpz_sc03566.1.g00020.1.am.mk Zpz_sc03569.1.g00010.1.am.mk Zpz_sc03569.1.g00030.1.am.mk Zpz_sc03570.1.g00010.1.sm.mkhc Zpz_sc03574.1.g00010.1.am.mk Zpz_sc03580.1.g00040.1.sm.mk Zpz_sc03580.1.g00090.1.am.mk
Zpz_sc03582.1.g00030.1.am.mk Zpz_sc03582.1.g00090.1.am.mk Zpz_sc03582.1.g00100.1.am.mk Zpz_sc03585.1.g00020.1.sm.mkhc Zpz_sc03585.1.g00080.1.es.mkhc Zpz_sc03587.1.g00010.1.sm.mk Zpz_sc03590.1.g00050.1.sm.mkhc Zpz_sc03594.1.g00010.1.am.mk Zpz_sc03594.1.g00030.1.am.mk Zpz_sc03597.1.g00010.1.am.mk Zpz_sc03597.1.g00070.1.am.mkhc Zpz_sc03597.1.g00090.1.am.mk Zpz_sc03601.1.g00050.1.am.mk Zpz_sc03601.1.g00060.1.sm.mk Zpz_sc03605.1.g00050.1.am.mk Zpz_sc03609.1.g00020.1.am.mk Zpz_sc03613.1.g00010.1.sm.mkhc Zpz_sc03613.1.g00020.1.sm.mk Zpz_sc03621.1.g00050.1.sm.mk Zpz_sc03627.1.g00010.1.am.mk Zpz_sc03627.1.g00020.1.sm.mkhc Zpz_sc03627.1.g00030.1.am.mkhc Zpz_sc03628.1.g00020.1.sm.mkhc Zpz_sc03628.1.g00030.1.am.mkhc Zpz_sc03628.1.g00040.1.am.mk
Zpz_sc03628.1.g00070.1.am.mk Zpz_sc03629.1.g00020.1.sm.mk Zpz_sc03634.1.g00040.1.sm.mkhc Zpz_sc03634.1.g00050.1.sm.mkhc Zpz_sc03637.1.g00040.1.sm.mkhc Zpz_sc03638.1.g00030.1.sm.mkhc Zpz_sc03638.1.g00040.1.am.mk Zpz_sc03640.1.g00040.1.sm.mk Zpz_sc03640.1.g00060.1.sm.mkhc Zpz_sc03640.1.g00070.1.sm.mk Zpz_sc03649.1.g00020.1.sm.mkhc Zpz_sc03649.1.g00030.1.am.mk Zpz_sc03651.1.g00040.1.sm.mk Zpz_sc03655.1.g00020.1.sm.mkhc Zpz_sc03660.1.g00030.1.sm.mk Zpz_sc03660.1.g00040.1.sm.mk Zpz_sc03662.1.g00030.1.sm.mkhc Zpz_sc03665.1.g00010.1.am.mk Zpz_sc03665.1.g00040.1.sm.mkhc Zpz_sc03668.1.g00010.1.am.mk Zpz_sc03668.1.g00080.1.am.mk Zpz_sc03669.1.g00030.1.am.mkhc Zpz_sc03672.1.g00010.1.sm.mk Zpz_sc03678.1.g00050.1.sm.mkhc Zpz_sc03688.1.g00020.1.am.mk
Zpz_sc03690.1.g00020.1.sm.mkhc Zpz_sc03692.1.g00040.1.am.mk Zpz_sc03694.1.g00030.1.sm.mkhc Zpz_sc03698.1.g00010.1.sm.mkhc Zpz_sc03699.1.g00060.1.am.mk Zpz_sc03703.1.g00030.1.sm.mkhc Zpz_sc03703.1.g00050.1.sm.mkhc Zpz_sc03705.1.g00020.1.sm.mkhc Zpz_sc03706.1.g00020.1.sm.mk Zpz_sc03711.1.g00070.1.sm.mkhc Zpz_sc03716.1.g00050.1.sm.mk Zpz_sc03717.1.g00040.1.am.mkhc Zpz_sc03722.1.g00010.1.am.mk Zpz_sc03722.1.g00030.1.am.mk Zpz_sc03725.1.g00010.1.sm.mk Zpz_sc03727.1.g00010.1.sm.mkhc Zpz_sc03728.1.g00030.1.sm.mkhc Zpz_sc03728.1.g00040.1.am.mk Zpz_sc03732.1.g00040.1.am.mk Zpz_sc03732.1.g00050.1.am.mk Zpz_sc03738.1.g00070.1.am.mk Zpz_sc03745.1.g00010.1.am.mkhc Zpz_sc03745.1.g00040.1.am.mk Zpz_sc03748.1.g00020.1.sm.mk Zpz_sc03750.1.g00010.1.es.mkhc
Zpz_sc03750.1.g00040.1.am.mk Zpz_sc03750.1.g00050.1.am.mk Zpz_sc03753.1.g00010.1.am.mk Zpz_sc03758.1.g00070.1.sm.mk Zpz_sc03769.1.g00010.1.am.mkhc Zpz_sc03775.1.g00020.1.am.mk Zpz_sc03775.1.g00030.1.am.mk Zpz_sc03776.1.g00010.1.am.mk Zpz_sc03786.1.g00020.1.am.mk Zpz_sc03786.1.g00030.1.am.mk Zpz_sc03786.1.g00040.1.sm.mk Zpz_sc03794.1.g00010.1.sm.mkhc Zpz_sc03796.1.g00010.1.sm.mkhc Zpz_sc03813.1.g00020.1.sm.mkhc Zpz_sc03819.1.g00030.1.sm.mk Zpz_sc03824.1.g00050.1.am.mk Zpz_sc03824.1.g00060.1.am.mkhc Zpz_sc03825.1.g00020.1.am.mk Zpz_sc03825.1.g00030.1.am.mkhc Zpz_sc03830.1.g00040.1.sm.mkhc Zpz_sc03832.1.g00020.1.am.mk Zpz_sc03839.1.g00020.1.am.mkhc Zpz_sc03839.1.g00030.1.am.mk Zpz_sc03839.1.g00040.1.sm.mkhc Zpz_sc03840.1.g00010.1.am.mk
Zpz_sc03849.1.g00010.1.sm.mkhc Zpz_sc03852.1.g00050.1.am.mk Zpz_sc03854.1.g00040.1.am.mk Zpz_sc03854.1.g00060.1.sm.mkhc Zpz_sc03864.1.g00030.1.am.mk Zpz_sc03864.1.g00040.1.am.mk Zpz_sc03865.1.g00060.1.am.mk Zpz_sc03871.1.g00030.1.am.mk Zpz_sc03873.1.g00050.1.sm.mkhc Zpz_sc03882.1.g00030.1.sm.mkhc Zpz_sc03882.1.g00060.1.sm.mk Zpz_sc03885.1.g00040.1.sm.mkhc Zpz_sc03887.1.g00010.1.am.mk Zpz_sc03890.1.g00030.1.am.mk Zpz_sc03893.1.g00010.1.am.mk Zpz_sc03894.1.g00020.1.am.mkhc Zpz_sc03894.1.g00030.1.am.mk Zpz_sc03894.1.g00050.1.sm.mkhc Zpz_sc03895.1.g00010.1.sm.mkhc Zpz_sc03907.1.g00010.1.sm.mkhc Zpz_sc03908.1.g00030.1.sm.mkhc Zpz_sc03909.1.g00030.1.sm.mk Zpz_sc03913.1.g00010.1.sm.mk Zpz_sc03919.1.g00010.1.am.mk Zpz_sc03920.1.g00060.1.am.mk
Zpz_sc03923.1.g00040.1.am.mkhc Zpz_sc03923.1.g00050.1.am.mk Zpz_sc03925.1.g00020.1.am.mk Zpz_sc03927.1.g00050.1.am.mk Zpz_sc03927.1.g00060.1.sm.mkhc Zpz_sc03929.1.g00030.1.sm.mk Zpz_sc03935.1.g00030.1.sm.mk Zpz_sc03941.1.g00020.1.sm.mk Zpz_sc03942.1.g00030.1.am.mkhc Zpz_sc03944.1.g00020.1.sm.mkhc Zpz_sc03944.1.g00070.1.sm.mkhc Zpz_sc03945.1.g00020.1.sm.mkhc Zpz_sc03945.1.g00030.1.sm.mk Zpz_sc03946.1.g00090.1.am.mk Zpz_sc03955.1.g00010.1.am.mk Zpz_sc03960.1.g00010.1.sm.mkhc Zpz_sc03960.1.g00020.1.sm.mkhc Zpz_sc03960.1.g00040.1.sm.mk Zpz_sc03965.1.g00020.1.am.mk Zpz_sc03974.1.g00010.1.sm.mk Zpz_sc03975.1.g00020.1.sm.mkhc Zpz_sc03987.1.g00040.1.am.mk Zpz_sc03988.1.g00070.1.sm.mk Zpz_sc03994.1.g00010.1.sm.mk Zpz_sc03995.1.g00020.1.am.mk
Zpz_sc03995.1.g00050.1.sm.mk Zpz_sc03997.1.g00010.1.am.mk Zpz_sc04016.1.g00050.1.sm.mkhc Zpz_sc04017.1.g00020.1.am.mk Zpz_sc04024.1.g00030.1.sm.mkhc Zpz_sc04026.1.g00050.1.sm.mkhc Zpz_sc04041.1.g00030.1.am.mk Zpz_sc04041.1.g00040.1.am.mk Zpz_sc04041.1.g00050.1.am.mk Zpz_sc04043.1.g00060.1.am.mk Zpz_sc04052.1.g00010.1.am.mk Zpz_sc04062.1.g00010.1.sm.mkhc Zpz_sc04069.1.g00050.1.sm.mkhc Zpz_sc04074.1.g00050.1.am.mk Zpz_sc04074.1.g00060.1.am.mk Zpz_sc04080.1.g00080.1.sm.mk Zpz_sc04081.1.g00040.1.sm.mk Zpz_sc04086.1.g00010.1.am.mk Zpz_sc04086.1.g00020.1.sm.mkhc Zpz_sc04088.1.g00020.1.am.mk Zpz_sc04088.1.g00040.1.sm.mk Zpz_sc04088.1.g00050.1.sm.mkhc Zpz_sc04088.1.g00060.1.sm.mk Zpz_sc04089.1.g00010.1.am.mk Zpz_sc04093.1.g00010.1.am.mkhc
Zpz_sc04099.1.g00020.1.am.mk Zpz_sc04109.1.g00040.1.am.mk Zpz_sc04110.1.g00040.1.am.mkhc Zpz_sc04118.1.g00040.1.am.mk Zpz_sc04119.1.g00010.1.sm.mkhc Zpz_sc04120.1.g00020.1.sm.mkhc Zpz_sc04129.1.g00040.1.am.mk Zpz_sc04131.1.g00020.1.sm.mk Zpz_sc04136.1.g00050.1.am.mk Zpz_sc04136.1.g00060.1.sm.mk Zpz_sc04145.1.g00070.1.sm.mk Zpz_sc04151.1.g00030.1.sm.mkhc Zpz_sc04158.1.g00010.1.am.mkhc Zpz_sc04158.1.g00030.1.am.mk Zpz_sc04158.1.g00050.1.am.mk Zpz_sc04161.1.g00030.1.sm.mk Zpz_sc04163.1.g00020.1.am.mk Zpz_sc04163.1.g00040.1.am.mkhc Zpz_sc04183.1.g00040.1.am.mk Zpz_sc04189.1.g00030.1.am.mkhc Zpz_sc04189.1.g00050.1.sm.mkhc Zpz_sc04193.1.g00010.1.am.mk Zpz_sc04193.1.g00020.1.am.mk Zpz_sc04195.1.g00020.1.am.mk Zpz_sc04195.1.g00030.1.am.mkhc
Zpz_sc04200.1.g00050.1.am.mk Zpz_sc04201.1.g00010.1.sm.mk Zpz_sc04202.1.g00010.1.am.mk Zpz_sc04205.1.g00020.1.sm.mkhc Zpz_sc04205.1.g00030.1.am.mkhc Zpz_sc04208.1.g00020.1.am.mk Zpz_sc04210.1.g00010.1.sm.mkhc Zpz_sc04221.1.g00020.1.sm.mkhc Zpz_sc04223.1.g00050.1.sm.mk Zpz_sc04248.1.g00030.1.sm.mk Zpz_sc04248.1.g00050.1.am.mk Zpz_sc04260.1.g00010.1.sm.mk Zpz_sc04262.1.g00010.1.sm.mk Zpz_sc04265.1.g00040.1.sm.mkhc Zpz_sc04271.1.g00010.1.am.mkhc Zpz_sc04278.1.g00010.1.sm.mkhc Zpz_sc04278.1.g00050.1.sm.mk Zpz_sc04284.1.g00010.1.sm.mkhc Zpz_sc04293.1.g00010.1.am.mk Zpz_sc04299.1.g00040.1.sm.mkhc Zpz_sc04304.1.g00040.1.am.mk Zpz_sc04304.1.g00050.1.sm.mk Zpz_sc04305.1.g00020.1.sm.mk Zpz_sc04307.1.g00020.1.am.mk Zpz_sc04308.1.g00010.1.sm.mk
Zpz_sc04309.1.g00010.1.am.mk Zpz_sc04319.1.g00020.1.sm.mkhc Zpz_sc04321.1.g00010.1.sm.mkhc Zpz_sc04330.1.g00030.1.sm.mkhc Zpz_sc04330.1.g00040.1.am.mk Zpz_sc04331.1.g00020.1.sm.mkhc Zpz_sc04340.1.g00010.1.am.mk Zpz_sc04343.1.g00030.1.am.mk Zpz_sc04346.1.g00020.1.am.mk Zpz_sc04349.1.g00020.1.am.mk Zpz_sc04353.1.g00010.1.am.mkhc Zpz_sc04358.1.g00030.1.am.mk Zpz_sc04360.1.g00030.1.am.mk Zpz_sc04373.1.g00010.1.sm.mkhc Zpz_sc04388.1.g00020.1.sm.mk Zpz_sc04388.1.g00030.1.sm.mk Zpz_sc04403.1.g00020.1.am.mk Zpz_sc04403.1.g00030.1.am.mk Zpz_sc04408.1.g00020.1.sm.mk Zpz_sc04408.1.g00030.1.sm.mkhc Zpz_sc04414.1.g00040.1.sm.mk Zpz_sc04426.1.g00030.1.am.mkhc Zpz_sc04435.1.g00020.1.am.mk Zpz_sc04437.1.g00010.1.am.mk Zpz_sc04450.1.g00010.1.sm.mk
Zpz_sc04474.1.g00020.1.sm.mkhc Zpz_sc04484.1.g00010.1.sm.mkhc Zpz_sc04489.1.g00040.1.sm.mk Zpz_sc04491.1.g00010.1.sm.mk Zpz_sc04497.1.g00010.1.sm.mkhc Zpz_sc04499.1.g00010.1.am.mk Zpz_sc04499.1.g00030.1.am.mk Zpz_sc04504.1.g00010.1.am.mk Zpz_sc04512.1.g00040.1.am.mk Zpz_sc04515.1.g00050.1.sm.mkhc Zpz_sc04526.1.g00010.1.am.mk Zpz_sc04531.1.g00010.1.sm.mk Zpz_sc04534.1.g00020.1.am.mkhc Zpz_sc04541.1.g00010.1.am.mk Zpz_sc04550.1.g00010.1.sm.mkhc Zpz_sc04553.1.g00020.1.am.mk Zpz_sc04553.1.g00030.1.sm.mk Zpz_sc04553.1.g00060.1.sm.mkhc Zpz_sc04560.1.g00040.1.am.mk Zpz_sc04561.1.g00020.1.sm.mkhc Zpz_sc04567.1.g00050.1.sm.mk Zpz_sc04567.1.g00060.1.am.mk Zpz_sc04569.1.g00020.1.am.mk Zpz_sc04577.1.g00030.1.am.mk Zpz_sc04588.1.g00020.1.am.mkhc
Zpz_sc04589.1.g00010.1.sm.mkhc Zpz_sc04589.1.g00020.1.am.mk Zpz_sc04589.1.g00030.1.am.mk Zpz_sc04592.1.g00020.1.sm.mkhc Zpz_sc04600.1.g00030.1.am.mk Zpz_sc04601.1.g00010.1.sm.mkhc Zpz_sc04619.1.g00030.1.sm.mk Zpz_sc04633.1.g00040.1.am.mk Zpz_sc04638.1.g00010.1.sm.mkhc Zpz_sc04639.1.g00040.1.am.mk Zpz_sc04639.1.g00050.1.sm.mkhc Zpz_sc04639.1.g00060.1.am.mkhc Zpz_sc04642.1.g00010.1.am.mk Zpz_sc04642.1.g00020.1.sm.mk Zpz_sc04650.1.g00020.1.am.mk Zpz_sc04650.1.g00030.1.am.mk Zpz_sc04651.1.g00040.1.es.mkhc Zpz_sc04668.1.g00030.1.sm.mkhc Zpz_sc04674.1.g00030.1.sm.mkhc Zpz_sc04681.1.g00030.1.am.mk Zpz_sc04684.1.g00010.1.am.mk Zpz_sc04684.1.g00020.1.sm.mkhc Zpz_sc04689.1.g00010.1.sm.mkhc Zpz_sc04689.1.g00040.1.am.mk Zpz_sc04691.1.g00010.1.sm.mkhc
Zpz_sc04694.1.g00040.1.am.mk Zpz_sc04706.1.g00020.1.sm.mkhc Zpz_sc04707.1.g00050.1.am.mk Zpz_sc04737.1.g00010.1.sm.mk Zpz_sc04737.1.g00020.1.sm.mkhc Zpz_sc04737.1.g00040.1.sm.mk Zpz_sc04738.1.g00030.1.am.mkhc Zpz_sc04749.1.g00030.1.sm.mkhc Zpz_sc04755.1.g00040.1.sm.mkhc Zpz_sc04757.1.g00020.1.am.mk Zpz_sc04772.1.g00030.1.am.mk Zpz_sc04785.1.g00010.1.sm.mkhc Zpz_sc04806.1.g00020.1.am.mkhc Zpz_sc04810.1.g00020.1.am.mk Zpz_sc04822.1.g00020.1.sm.mk Zpz_sc04823.1.g00030.1.am.mk Zpz_sc04828.1.g00020.1.am.mk Zpz_sc04830.1.g00010.1.sm.mkhc Zpz_sc04832.1.g00020.1.am.mkhc Zpz_sc04844.1.g00020.1.am.mk Zpz_sc04860.1.g00020.1.sm.mkhc Zpz_sc04861.1.g00010.1.am.mkhc Zpz_sc04886.1.g00010.1.sm.mk Zpz_sc04891.1.g00010.1.am.mk Zpz_sc04897.1.g00030.1.am.mk
Zpz_sc04897.1.g00040.1.am.mk Zpz_sc04904.1.g00030.1.am.mk Zpz_sc04905.1.g00050.1.am.mk Zpz_sc04909.1.g00010.1.am.mk Zpz_sc04938.1.g00030.1.sm.mk Zpz_sc04949.1.g00010.1.am.mk Zpz_sc04949.1.g00020.1.sm.mk Zpz_sc04959.1.g00010.1.am.mk Zpz_sc04960.1.g00010.1.sm.mk Zpz_sc04982.1.g00010.1.am.mk Zpz_sc04982.1.g00020.1.sm.mk Zpz_sc04986.1.g00020.1.am.mk Zpz_sc05000.1.g00050.1.am.mk Zpz_sc05007.1.g00020.1.sm.mk Zpz_sc05012.1.g00020.1.am.mk Zpz_sc05021.1.g00010.1.sm.mk Zpz_sc05023.1.g00020.1.am.mk Zpz_sc05037.1.g00030.1.sm.mk Zpz_sc05047.1.g00010.1.sm.mk Zpz_sc05075.1.g00010.1.am.mk Zpz_sc05075.1.g00020.1.am.mk Zpz_sc05076.1.g00020.1.sm.mk Zpz_sc05076.1.g00030.1.am.mk Zpz_sc05088.1.g00020.1.am.mk Zpz_sc05089.1.g00040.1.am.mk
Zpz_sc05096.1.g00030.1.sm.mk Zpz_sc05099.1.g00020.1.am.mk Zpz_sc05112.1.g00010.1.am.mk Zpz_sc05112.1.g00030.1.am.mk Zpz_sc05115.1.g00020.1.sm.mkhc Zpz_sc05145.1.g00010.1.sm.mkhc Zpz_sc05153.1.g00010.1.am.mk Zpz_sc05153.1.g00020.1.sm.mk Zpz_sc05170.1.g00020.1.am.mk Zpz_sc05178.1.g00010.1.sm.mk Zpz_sc05178.1.g00020.1.sm.mkhc Zpz_sc05188.1.g00030.1.am.mkhc Zpz_sc05216.1.g00030.1.am.mkhc Zpz_sc05237.1.g00010.1.sm.mkhc Zpz_sc05263.1.g00020.1.am.mk Zpz_sc05294.1.g00010.1.am.mkhc Zpz_sc05322.1.g00030.1.am.mk Zpz_sc05342.1.g00020.1.am.mk

Regulon: Zpz_sc07122.1.g00010.1.am.mk targets
